Guanine degradation in Pseudomonas laurentiana

Class: Purine metabolism. Proteins placed by automatic annotation (unreviewed entries).

Sub-pathway: xanthine from guanine
Step 1 of 1: guanine deaminase (EC 3.5.4.3). Genes: guaD (G3O07_10525, A0A6I5RQX1)
  guanine + H2O + H(+) = xanthine + NH4(+) [RHEA:14665]
